# Fatty acid biosynthesis - Mycobacterium shigaense
KEGG pathway mshg00061
Organism: Mycobacterium shigaense (Prokaryotes > Bacteria > Actinomycetota > Mycobacterium)
Derived from the reference map by orthology, which does not show that the pathway is active here.
Class: Metabolism > Lipid metabolism

Fatty acid biosynthesis, elongation (module M00083, complete in this genome)
(1) Acetyl-[acyl-carrier protein] + Malonyl-[acyl-carrier protein] => Acetoacetyl-[acp]. Acetyl-[acyl-carrier protein] + Malonyl-[acyl-carrier protein] <=> Acetoacetyl-[acp] + CO2 + Acyl-carrier protein (R04355, EC 2.3.1.-). Catalysed by fatty acid synthase, bacteria type: fas (MSG_03547).
(2) Acetoacetyl-[acp] <=> (3R)-3-Hydroxybutanoyl-[acyl-carrier protein]. (3R)-3-Hydroxybutanoyl-[acyl-carrier protein] + NADP+ <=> Acetoacetyl-[acp] + NADPH + H+ (R04533, EC 1.1.1.100, 2.3.1.-). Catalysed by 3-oxoacyl-[acyl-carrier protein] reductase: fabG2 (MSG_03619), fabG4 (MSG_00441), MSG_04192, MSG_04545, MSG_03690, MSG_00179, MSG_01239, MSG_02522, MSG_03612; fatty acid synthase, bacteria type: fas.
(3) (3R)-3-Hydroxybutanoyl-[acyl-carrier protein] <=> But-2-enoyl-[acyl-carrier protein]. (3R)-3-Hydroxybutanoyl-[acyl-carrier protein] <=> But-2-enoyl-[acyl-carrier protein] + H2O (R04428, EC 2.3.1.-). Catalysed by fatty acid synthase, bacteria type: fas.
(4) But-2-enoyl-[acyl-carrier protein] <=> Butyryl-[acp]. Butyryl-[acp] + NAD+ <=> But-2-enoyl-[acyl-carrier protein] + NADH + H+ (R04429, EC 1.3.1.9, 2.3.1.-). Catalysed by enoyl-[acyl-carrier protein] reductase II: MSG_02722; fatty acid synthase, bacteria type: fas.
(5) Butyryl-[acp] + Malonyl-[acyl-carrier protein] => 3-Oxohexanoyl-[acp]. Butyryl-[acp] + Malonyl-[acyl-carrier protein] <=> 3-Oxohexanoyl-[acp] + CO2 + Acyl-carrier protein (R04952, EC 2.3.1.-). Catalysed by fatty acid synthase, bacteria type: fas.
(6) 3-Oxohexanoyl-[acp] <=> (3R)-3-Hydroxyhexanoyl-[acyl-carrier protein]. (3R)-3-Hydroxyhexanoyl-[acyl-carrier protein] + NADP+ <=> 3-Oxohexanoyl-[acp] + NADPH + H+ (R04953, EC 1.1.1.100, 2.3.1.-). Catalysed by 3-oxoacyl-[acyl-carrier protein] reductase: fabG2, fabG4, MSG_04192, MSG_04545, MSG_03690, MSG_00179, MSG_01239, MSG_02522, MSG_03612; fatty acid synthase, bacteria type: fas.
(7) (3R)-3-Hydroxyhexanoyl-[acyl-carrier protein] <=> trans-Hex-2-enoyl-[acp]. (3R)-3-Hydroxyhexanoyl-[acyl-carrier protein] <=> trans-Hex-2-enoyl-[acp] + H2O (R04954, EC 2.3.1.-). Catalysed by fatty acid synthase, bacteria type: fas.
(8) trans-Hex-2-enoyl-[acp] <=> Hexanoyl-[acp]. Hexanoyl-[acp] + NAD+ <=> trans-Hex-2-enoyl-[acp] + NADH + H+ (R04955, EC 1.3.1.9, 2.3.1.-). Catalysed by enoyl-[acyl-carrier protein] reductase II: MSG_02722; fatty acid synthase, bacteria type: fas.
(9) Hexanoyl-[acp] + Malonyl-[acyl-carrier protein] => 3-Oxooctanoyl-[acp]. Hexanoyl-[acp] + Malonyl-[acyl-carrier protein] <=> 3-Oxooctanoyl-[acp] + CO2 + Acyl-carrier protein (R04957, EC 2.3.1.-). Catalysed by fatty acid synthase, bacteria type: fas.
(10) 3-Oxooctanoyl-[acp] <=> (3R)-3-Hydroxyoctanoyl-[acyl-carrier protein]. (3R)-3-Hydroxyoctanoyl-[acyl-carrier protein] + NADP+ <=> 3-Oxooctanoyl-[acp] + NADPH + H+ (R04536, EC 1.1.1.100, 2.3.1.-). Catalysed by 3-oxoacyl-[acyl-carrier protein] reductase: fabG2, fabG4, MSG_04192, MSG_04545, MSG_03690, MSG_00179, MSG_01239, MSG_02522, MSG_03612; fatty acid synthase, bacteria type: fas.
(11) (3R)-3-Hydroxyoctanoyl-[acyl-carrier protein] <=> trans-Oct-2-enoyl-[acp]. (3R)-3-Hydroxyoctanoyl-[acyl-carrier protein] <=> trans-Oct-2-enoyl-[acp] + H2O (R04537, EC 2.3.1.-). Catalysed by fatty acid synthase, bacteria type: fas.
(12) trans-Oct-2-enoyl-[acp] <=> Octanoyl-[acp]. Octanoyl-[acp] + NAD+ <=> trans-Oct-2-enoyl-[acp] + NADH + H+ (R04958, EC 1.3.1.9, 2.3.1.-). Catalysed by enoyl-[acyl-carrier protein] reductase II: MSG_02722; fatty acid synthase, bacteria type: fas.
(13) Octanoyl-[acp] + Malonyl-[acyl-carrier protein] => 3-Oxodecanoyl-[acp]. Octanoyl-[acp] + Malonyl-[acyl-carrier protein] <=> 3-Oxodecanoyl-[acp] + CO2 + Acyl-carrier protein (R04960, EC 2.3.1.-). Catalysed by fatty acid synthase, bacteria type: fas.
(14) 3-Oxodecanoyl-[acp] <=> (3R)-3-Hydroxydecanoyl-[acyl-carrier protein]. (3R)-3-Hydroxydecanoyl-[acyl-carrier protein] + NADP+ <=> 3-Oxodecanoyl-[acp] + NADPH (R04534, EC 1.1.1.100, 2.3.1.-). Catalysed by 3-oxoacyl-[acyl-carrier protein] reductase: fabG2, fabG4, MSG_04192, MSG_04545, MSG_03690, MSG_00179, MSG_01239, MSG_02522, MSG_03612; fatty acid synthase, bacteria type: fas.
(15) (3R)-3-Hydroxydecanoyl-[acyl-carrier protein] <=> trans-Dec-2-enoyl-[acp]. (3R)-3-Hydroxydecanoyl-[acyl-carrier protein] <=> trans-Dec-2-enoyl-[acp] + H2O (R04535, EC 2.3.1.-). Catalysed by fatty acid synthase, bacteria type: fas.
(16) trans-Dec-2-enoyl-[acp] <=> Decanoyl-[acp]. Decanoyl-[acp] + NAD+ <=> trans-Dec-2-enoyl-[acp] + NADH + H+ (R04961, EC 1.3.1.9, 2.3.1.-). Catalysed by enoyl-[acyl-carrier protein] reductase II: MSG_02722; fatty acid synthase, bacteria type: fas.
(17) Decanoyl-[acp] + Malonyl-[acyl-carrier protein] => 3-Oxododecanoyl-[acp]. Decanoyl-[acp] + Malonyl-[acyl-carrier protein] <=> 3-Oxododecanoyl-[acp] + CO2 + Acyl-carrier protein (R04963, EC 2.3.1.-). Catalysed by fatty acid synthase, bacteria type: fas.
(18) 3-Oxododecanoyl-[acp] <=> (3R)-3-Hydroxydodecanoyl-[acyl-carrier protein]. (3R)-3-Hydroxydodecanoyl-[acyl-carrier protein] + NADP+ <=> 3-Oxododecanoyl-[acp] + NADPH + H+ (R04964, EC 1.1.1.100, 2.3.1.-). Catalysed by 3-oxoacyl-[acyl-carrier protein] reductase: fabG2, fabG4, MSG_04192, MSG_04545, MSG_03690, MSG_00179, MSG_01239, MSG_02522, MSG_03612; fatty acid synthase, bacteria type: fas.
(19) (3R)-3-Hydroxydodecanoyl-[acyl-carrier protein] <=> trans-Dodec-2-enoyl-[acp]. (3R)-3-Hydroxydodecanoyl-[acyl-carrier protein] <=> trans-Dodec-2-enoyl-[acp] + H2O (R04965, EC 2.3.1.-). Catalysed by fatty acid synthase, bacteria type: fas.
(20) trans-Dodec-2-enoyl-[acp] <=> Dodecanoyl-[acyl-carrier protein]. Dodecanoyl-[acyl-carrier protein] + NAD+ <=> trans-Dodec-2-enoyl-[acp] + NADH + H+ (R04724, EC 1.3.1.9, 2.3.1.-). Catalysed by enoyl-[acyl-carrier protein] reductase II: MSG_02722; fatty acid synthase, bacteria type: fas.
(21) Dodecanoyl-[acyl-carrier protein] + Malonyl-[acyl-carrier protein] => 3-Oxotetradecanoyl-[acp]. Dodecanoyl-[acyl-carrier protein] + Malonyl-[acyl-carrier protein] <=> 3-Oxotetradecanoyl-[acp] + CO2 + Acyl-carrier protein (R04726, EC 2.3.1.-). Catalysed by fatty acid synthase, bacteria type: fas.
(22) 3-Oxotetradecanoyl-[acp] <=> (3R)-3-Hydroxytetradecanoyl-[acyl-carrier protein]. (3R)-3-Hydroxytetradecanoyl-[acyl-carrier protein] + NADP+ <=> 3-Oxotetradecanoyl-[acp] + NADPH + H+ (R04566, EC 1.1.1.100, 2.3.1.-). Catalysed by 3-oxoacyl-[acyl-carrier protein] reductase: fabG2, fabG4, MSG_04192, MSG_04545, MSG_03690, MSG_00179, MSG_01239, MSG_02522, MSG_03612; fatty acid synthase, bacteria type: fas.
(23) (3R)-3-Hydroxytetradecanoyl-[acyl-carrier protein] <=> trans-Tetradec-2-enoyl-[acp]. (3R)-3-Hydroxytetradecanoyl-[acyl-carrier protein] <=> trans-Tetradec-2-enoyl-[acp] + H2O (R04568, EC 2.3.1.-). Catalysed by fatty acid synthase, bacteria type: fas.
(24) trans-Tetradec-2-enoyl-[acp] <=> Tetradecanoyl-[acp]. Tetradecanoyl-[acp] + NAD+ <=> trans-Tetradec-2-enoyl-[acp] + NADH + H+ (R04966, EC 1.3.1.9, 2.3.1.-). Catalysed by enoyl-[acyl-carrier protein] reductase II: MSG_02722; fatty acid synthase, bacteria type: fas.
(25) Tetradecanoyl-[acp] + Malonyl-[acyl-carrier protein] => 3-Oxohexadecanoyl-[acp]. Tetradecanoyl-[acp] + Malonyl-[acyl-carrier protein] <=> 3-Oxohexadecanoyl-[acp] + CO2 + Acyl-carrier protein (R04968, EC 2.3.1.-). Catalysed by fatty acid synthase, bacteria type: fas.
(26) 3-Oxohexadecanoyl-[acp] <=> (3R)-3-Hydroxypalmitoyl-[acyl-carrier protein]. (3R)-3-Hydroxypalmitoyl-[acyl-carrier protein] + NADP+ <=> 3-Oxohexadecanoyl-[acp] + NADPH + H+ (R04543, EC 1.1.1.100, 2.3.1.-). Catalysed by 3-oxoacyl-[acyl-carrier protein] reductase: fabG2, fabG4, MSG_04192, MSG_04545, MSG_03690, MSG_00179, MSG_01239, MSG_02522, MSG_03612; fatty acid synthase, bacteria type: fas.
(27) (3R)-3-Hydroxypalmitoyl-[acyl-carrier protein] <=> trans-Hexadec-2-enoyl-[acp]. (3R)-3-Hydroxypalmitoyl-[acyl-carrier protein] <=> trans-Hexadec-2-enoyl-[acp] + H2O (R04544, EC 2.3.1.-). Catalysed by fatty acid synthase, bacteria type: fas.
(28) trans-Hexadec-2-enoyl-[acp] <=> Hexadecanoyl-[acp]. Hexadecanoyl-[acp] + NAD+ <=> trans-Hexadec-2-enoyl-[acp] + NADH + H+ (R04969, EC 1.3.1.9, 2.3.1.-). Catalysed by enoyl-[acyl-carrier protein] reductase II: MSG_02722; fatty acid synthase, bacteria type: fas.

Fatty acid biosynthesis, initiation (module M00082, complete in this genome)
(1) Acetyl-CoA <=> Malonyl-CoA. ATP + Acetyl-CoA + HCO3- <=> ADP + Orthophosphate + Malonyl-CoA (R00742, EC 6.4.1.2). Catalysed by acetyl-CoA/propionyl-CoA/long-chain acyl-CoA carboxylase, biotin carboxylase, biotin carboxyl carrier protein: MSG_01150; acetyl-CoA/propionyl-CoA carboxylase carboxyl transferase subunit: accD6 (MSG_03172).
(2) Malonyl-CoA => Malonyl-[acyl-carrier protein]. Malonyl-CoA + Acyl-carrier protein <=> CoA + Malonyl-[acyl-carrier protein] (R01626, EC 2.3.1.39, 2.3.1.-). Catalysed by [acyl-carrier-protein] S-malonyltransferase: fabD (MSG_03168), fabD2 (MSG_00848); fatty acid synthase, bacteria type: fas.
(3) From the substrate of step 1: Acetyl-CoA => Acetyl-[acyl-carrier protein]. Acetyl-CoA + Acyl-carrier protein <=> CoA + Acetyl-[acyl-carrier protein] (R01624, EC 2.3.1.-). Catalysed by fatty acid synthase, bacteria type: fas.
(4) Acetyl-[acyl-carrier protein] + Malonyl-[acyl-carrier protein] => Acetoacetyl-[acp]. Reaction R04355 (fas), as in step 1 of module M00083.
* Alternative to steps 3-4: Acetyl-CoA + Malonyl-[acyl-carrier protein] => Acetoacetyl-[acp]. Acetyl-CoA + Malonyl-[acyl-carrier protein] <=> Acetoacetyl-[acp] + CoA + CO2 (R10707, EC 2.3.1.180). Catalysed by 3-oxoacyl-[acyl-carrier-protein] synthase III: MSG_03260, MSG_03261, MSG_04344.

Further reactions
* Hexadecanoic acid => Palmitoyl-CoA. ATP + Hexadecanoic acid + CoA <=> AMP + Palmitoyl-CoA + Diphosphate (R01280, EC 6.2.1.3). Catalysed by long-chain-fatty-acid---CoA ligase: MSG_03078, MSG_03259, MSG_04328, MSG_00071, MSG_00411.
* 3-Oxoacyl-[acyl-carrier protein] <=> (3R)-3-Hydroxyacyl-[acyl-carrier protein]. (3R)-3-Hydroxyacyl-[acyl-carrier protein] + NADP+ <=> 3-Oxoacyl-[acyl-carrier protein] + NADPH + H+ (R02767, EC 1.1.1.100). Catalysed by 3-oxoacyl-[acyl-carrier protein] reductase: fabG2, fabG4, MSG_04192, MSG_04545, MSG_03690, MSG_00179, MSG_01239, MSG_02522, MSG_03612.
* trans-2,3-Dehydroacyl-[acyl-carrier protein] <=> Acyl-[acyl-carrier protein]. Acyl-[acyl-carrier protein] + NAD+ <=> trans-2,3-Dehydroacyl-[acyl-carrier protein] + NADH + H+ (R01403, EC 1.3.1.9). Catalysed by enoyl-[acyl-carrier protein] reductase II: MSG_02722.
* Hexadecanoyl-[acp] + Malonyl-[acyl-carrier protein] => 3-Oxostearoyl-[acp]. Hexadecanoyl-[acp] + Malonyl-[acyl-carrier protein] <=> 3-Oxostearoyl-[acp] + Acyl-carrier protein + CO2 (R07762, EC 2.3.1.-). Catalysed by fatty acid synthase, bacteria type: fas.
* 3-Oxostearoyl-[acp] <=> (3R)-3-Hydroxyoctadecanoyl-[acyl-carrier protein]. 3-Oxostearoyl-[acp] + NADPH + H+ <=> (3R)-3-Hydroxyoctadecanoyl-[acyl-carrier protein] + NADP+ (R07763, EC 1.1.1.100, 2.3.1.-). Catalysed by 3-oxoacyl-[acyl-carrier protein] reductase: fabG2, fabG4, MSG_04192, MSG_04545, MSG_03690, MSG_00179, MSG_01239, MSG_02522, MSG_03612; fatty acid synthase, bacteria type: fas.
* (3R)-3-Hydroxyoctadecanoyl-[acyl-carrier protein] <=> (2E)-Octadecenoyl-[acp]. (3R)-3-Hydroxyoctadecanoyl-[acyl-carrier protein] <=> (2E)-Octadecenoyl-[acp] + H2O (R07764, EC 2.3.1.-). Catalysed by fatty acid synthase, bacteria type: fas.
* (2E)-Octadecenoyl-[acp] <=> Octadecanoyl-[acyl-carrier protein]. (2E)-Octadecenoyl-[acp] + NADH + H+ <=> Octadecanoyl-[acyl-carrier protein] + NAD+ (R07765, EC 1.3.1.9, 2.3.1.-). Catalysed by enoyl-[acyl-carrier protein] reductase II: MSG_02722; fatty acid synthase, bacteria type: fas.
* Octadecanoyl-[acyl-carrier protein] => Oleoyl-[acyl-carrier protein]. Octadecanoyl-[acyl-carrier protein] + 2 Reduced ferredoxin + Oxygen + 2 H+ <=> Oleoyl-[acyl-carrier protein] + 2 Oxidized ferredoxin + 2 H2O (R03370, EC 1.14.19.2). Catalysed by acyl-[acyl-carrier protein] desaturase: desA1 (MSG_04355), MSG_02390; acyl-[acyl-carrier protein] desaturase: desA2 (MSG_03932).
* Hexadecanoyl-[acp] => Hexadecenoyl-[acyl-carrier protein]. Hexadecanoyl-[acp] + 2 Reduced ferredoxin + Oxygen + 2 H+ <=> Hexadecenoyl-[acyl-carrier protein] + 2 Oxidized ferredoxin + 2 H2O (R08161, EC 1.14.19.2). Catalysed by acyl-[acyl-carrier protein] desaturase: desA1, MSG_02390; acyl-[acyl-carrier protein] desaturase: desA2.
* Hexadecanoyl-[acp] => Palmitoyl-CoA. Hexadecanoyl-[acp] + CoA <=> Palmitoyl-CoA + Acyl-carrier protein (R10700, EC 2.3.1.-). Catalysed by fatty acid synthase, bacteria type: fas.
* Long-chain fatty acid => Long-chain acyl-CoA. ATP + Long-chain fatty acid + CoA <=> AMP + Diphosphate + Long-chain acyl-CoA (R00390, EC 6.2.1.3). Catalysed by long-chain-fatty-acid---CoA ligase: MSG_03078, MSG_03259, MSG_04328, MSG_00071, MSG_00411.
* Malonyl-CoA + Acetyl-CoA => Long-chain acyl-CoA. Acetyl-CoA + n Malonyl-CoA + n NADPH + n NADH + 2n H+ <=> Long-chain acyl-CoA + n CoA + n CO2 + n NADP+ + n NAD+ + n H2O (R12328, EC 2.3.1.-). Catalysed by fatty acid synthase, bacteria type: fas.

Other genes on the map
* acpM (MSG_03169): meromycolate extension acyl carrier protein [K02078]
* acpP (MSG_00279): acyl carrier protein [K02078]
* MSG_02820: acyl carrier protein [K02078]

Modules complete in this genome
* beta-Oxidation, acyl-CoA synthesis (M00086)
* Fatty acid biosynthesis, initiation (M00082)
* Fatty acid biosynthesis, elongation (M00083)
